Pathway: Insulin resistance - Mustela nigripes (black-footed ferret)
KEGG pathway mnp04931
Organism: Mustela nigripes (black-footed ferret) (Eukaryotes > Animals > Mammals > Carnivora)
Projected from a reference pathway through KEGG orthologs, so not all of it need apply to this organism.
Class: Human Diseases > Endocrine and metabolic disease

[Interactions and regulation (reference wiring, genes placed by orthology)]
  PTPN1/PTPN11/PTPRF inhibits INSR.
  PTPN1/PTPN11/PTPRF inhibits IRS1 by dephosphorylation.
  INSR activates IRS1 by phosphorylation.
  IRS1 activates PIK3CD group (PIK3CD, PIK3CB, PIK3CA, PIK3R3, PIK3R2, PIK3R1).
  PIK3CD group activates PRKCZ.
  INS indirectly activates RPS6KA1 group (RPS6KA1, RPS6KA6, RPS6KA3, RPS6KA2).
  INS activates INSR.
  RPS6KA1 group activates PPP1CA group (PPP1CA, PPP1CB, PPP1CC, PPP1R3E, PPP1R3B, PPP1R3A, PPP1R3C, PPP1R3D) by phosphorylation.
  PPP1CA group activates GYS1/GYS2 by dephosphorylation.
  GYS1/GYS2 activates Starch.
  PRKCB inhibits INSR by phosphorylation.
  MTOR activates RPS6KB1/RPS6KB2 by phosphorylation.
  RPS6KB1/RPS6KB2 inhibits IRS1 by phosphorylation.
  GSK3B inhibits GYS1/GYS2 by phosphorylation.
  TRIB3 inhibits AKT1/AKT2/AKT3.
  PRKAA2 group (PRKAA2, PRKAA1, PRKAB2, PRKAB1, PRKAG3, PRKAG2, PRKAG1) inhibits ACACB by phosphorylation.
  Malonyl-CoA inhibits CPT1B.
  N-Acylsphingosine activates PRKCQ/PRKCB/PRKCD and PTPA.
  PRKCQ/PRKCB/PRKCD inhibits IRS1 by phosphorylation.
  PTPA inhibits AKT1/AKT2/AKT3 by dephosphorylation.
  INS indirectly activates NR1H2/132008231 [NR1H3]/132008426 [NR1H3] and SREBF1.
  INSR activates IRS2 by phosphorylation.
  IRS1 activates PIK3CD group.
  IRS2 activates PIK3CD group.
  NR1H2/132008231 [NR1H3]/132008426 [NR1H3] indirectly activates SREBF1.
  SREBF1 induces expression of ACACB.
  PPP1CA group indirectly inhibits PYGL/PYGM/PYGB by dephosphorylation.
  PYGL/PYGM/PYGB indirectly activates D-Glucose.
  D-Fructose acts indirectly on PPARGC1B.
  D-Fructose indirectly activates MLX/MLXIP/MLXIPL.
  PPARGC1B activates SREBF1 and MLX/MLXIP/MLXIPL.
  MLX/MLXIP/MLXIPL induces expression of ACACB.
  D-Glucose acts indirectly on PTPA.
  PTPA activates MLX/MLXIP/MLXIPL by dephosphorylation.
  PPARGC1A activates PPARA.
  PPARA activates TRIB3.
  FOXO1 induces expression of PCK2/PCK1 and G6PC1/G6PC3/G6PC2.
  G6PC1/G6PC3/G6PC2 indirectly activates D-Glucose.
  PCK2/PCK1 indirectly activates D-Glucose.
  Malonyl-CoA inhibits CPT1A.
  Diacylglycerol activates PRKCE and IKBKB.
  PRKCE activates MAPK10/MAPK8/MAPK9.
  PRKCE inhibits INSR by phosphorylation.
  MAPK10/MAPK8/MAPK9 inhibits IRS2 by phosphorylation.
  INSR activates OGT by phosphorylation.
  IRS1 activates PIK3CD group by phosphorylation.
  PIK3CD group activates Phosphatidylinositol-3,4,5-trisphosphate.
  Phosphatidylinositol-3,4,5-trisphosphate activates PDPK1.
  PDPK1 activates AKT1/AKT2/AKT3 by phosphorylation.
  AKT1/AKT2/AKT3 activates NOS3 by phosphorylation.
  AKT1/AKT2/AKT3 inhibits GSK3B and FOXO1 by phosphorylation.
  NOS3 activates Nitric oxide.
  GYS1/GYS2 glycosylates OGT.
  GYS1/GYS2 activates (Gal)3 (GlcNAc)4 (Man)3.
  OGT inhibits IRS1, PIK3CD group, PDPK1 and AKT1/AKT2/AKT3 by glycosylation.
  OGT glycosylates NOS3, GSK3B, NR1H2/132008231 [NR1H3]/132008426 [NR1H3] and MLX/MLXIP/MLXIPL.
  PTEN inhibits Phosphatidylinositol-3,4,5-trisphosphate by dephosphorylation.
  OGA indirectly inhibits OGT.
  IL6 indirectly activates STAT3.
  STAT3 induces expression of SOCS3.
  SOCS3 indirectly inhibits IRS1.
  Nitric oxide inhibits IRS1.
  TNF activates TNFRSF1A.
  TNFRSF1A indirectly activates MAPK10/MAPK8/MAPK9 and IKBKB.
  IKBKB phosphorylates NFKBIA.
  IKBKB inhibits IRS1 by phosphorylation.
  NFKBIA dissociates from NFKB1/RELA.
  NFKB1/RELA indirectly activates NOS3.
  NFKB1/RELA induces expression of IL6 and TNF.
  NOS3 indirectly activates Nitric oxide.
  MAPK10/MAPK8/MAPK9 inhibits IRS1 by phosphorylation.
  SOCS3 acts indirectly on SREBF1.
  SOCS3 inhibits IRS1 and IRS2.
  SREBF1 indirectly inhibits IRS2.
  IKBKB inhibits IRS2 by phosphorylation.
  OGT glycosylates CRTC2 and FOXO1.
  CRTC2 activates CREB1 group (CREB1, CREB3L3, CREB3L2, CREB3, CREB3L4, CREB5, 132008271 [CREB3], 132008517 [CREB3]).
  CREB1 group indirectly activates PPARGC1A.
  PPARGC1A activates OGT.

[Genes]
  PYGL (131999937): glycogen phosphorylase, liver form [K00688; EC 2.4.1.1]
  PYGM (132019304): glycogen phosphorylase, muscle form [K00688; EC 2.4.1.1]
  PYGB (132021665): glycogen phosphorylase, brain form [K00688; EC 2.4.1.1]
  GYS1 (132006113): glycogen [starch] synthase, muscle isoform X1 [K00693; EC 2.4.1.11]
  GYS2 (132019576): glycogen [starch] synthase, liver isoform X1 [K00693; EC 2.4.1.11]
  GFPT1 (132021486): glutamine--fructose-6-phosphate aminotransferase [isomerizing] 1 [K00820; EC 2.6.1.16]
  GFPT2 (132027430): glutamine--fructose-6-phosphate aminotransferase [isomerizing] 2 [K00820; EC 2.6.1.16]
  PIK3CD (132001008): phosphatidylinositol 4,5-bisphosphate 3-kinase catalytic subunit delta isoform isoform X1 [K00922; EC 2.7.1.153]
  PIK3CB (132010495): LOW QUALITY PROTEIN: phosphatidylinositol 4,5-bisphosphate 3-kinase catalytic subunit beta isoform [K00922; EC 2.7.1.153]
  PIK3CA (132012033): phosphatidylinositol 4,5-bisphosphate 3-kinase catalytic subunit alpha isoform [K00922; EC 2.7.1.153]
  G6PC1 (132003303): glucose-6-phosphatase catalytic subunit 1 isoform X1 [K01084; EC 3.1.3.9]
  G6PC3 (132003680): glucose-6-phosphatase 3 isoform X1 [K01084; EC 3.1.3.9]
  G6PC2 (132012988): glucose-6-phosphatase 2 isoform X1 [K01084; EC 3.1.3.9]
  PTEN (132016218): phosphatidylinositol 3,4,5-trisphosphate 3-phosphatase and dual-specificity protein phosphatase PTEN [K01110; EC 3.1.3.16, 3.1.3.48, 3.1.3.67]
  PCK2 (131999826): phosphoenolpyruvate carboxykinase [GTP], mitochondrial [K01596; EC 4.1.1.32]
  PCK1 (132022051): phosphoenolpyruvate carboxykinase, cytosolic [GTP] [K01596; EC 4.1.1.32]
  ACACB (132023261): acetyl-CoA carboxylase 2 isoform X1 [K01946; EC 6.4.1.2, 6.3.4.14, 2.1.3.15]
  NFKB1 (132001757): nuclear factor NF-kappa-B p105 subunit isoform X1 [K02580]
  PIK3R3 (132000809): phosphatidylinositol 3-kinase regulatory subunit gamma isoform X1 [K02649]
  PIK3R2 (132011173): phosphatidylinositol 3-kinase regulatory subunit beta [K02649]
  PIK3R1 (132028693): phosphatidylinositol 3-kinase regulatory subunit alpha isoform X1 [K02649]
  GSK3B (132012195): glycogen synthase kinase-3 beta isoform X1 [K03083; EC 2.7.11.26]
  TNF (132017188): tumor necrosis factor isoform X1 [K03156]
  TNFRSF1A (132019939): tumor necrosis factor receptor superfamily member 1A [K03158]
  RPS6KA1 (132001847): ribosomal protein S6 kinase alpha-1 isoform X1 [K04373; EC 2.7.11.1]
  RPS6KA6 (132006966): ribosomal protein S6 kinase alpha-6 isoform X1 [K04373; EC 2.7.11.1]
  RPS6KA3 (132007608): ribosomal protein S6 kinase alpha-3 isoform X1 [K04373; EC 2.7.11.1]
  RPS6KA2 (132018459): ribosomal protein S6 kinase alpha-2 isoform X1 [K04373; EC 2.7.11.1]
  MAPK10 (132001060): mitogen-activated protein kinase 10 isoform X1 [K04440; EC 2.7.11.24]
  MAPK8 (132016577): mitogen-activated protein kinase 8 isoform X1 [K04440; EC 2.7.11.24]
  MAPK9 (132027429): mitogen-activated protein kinase 9 isoform X1 [K04440; EC 2.7.11.24]
  AKT1 (132000311): RAC-alpha serine/threonine-protein kinase [K04456; EC 2.7.11.1]
  AKT2 (132005674): RAC-beta serine/threonine-protein kinase isoform X1 [K04456; EC 2.7.11.1]
  AKT3 (132025379): RAC-gamma serine/threonine-protein kinase [K04456; EC 2.7.11.1]
  INS (132016807): insulin isoform X1 [K04526]
  INSR (132010913): insulin receptor isoform X1 [K04527; EC 2.7.10.1]
  RPS6KB1 (132004290): ribosomal protein S6 kinase beta-1 isoform X1 [K04688; EC 2.7.11.1]
  RPS6KB2 (132017832): ribosomal protein S6 kinase beta-2 isoform X1 [K04688; EC 2.7.11.1]
  STAT3 (132004114): signal transducer and activator of transcription 3 [K04692]
  SOCS3 (132003545): suppressor of cytokine signaling 3 [K04696]
  NFKBIA (131999888): NF-kappa-B inhibitor alpha [K04734]
  RELA (132018657): transcription factor p65 [K04735]
  IL6 (132015023): interleukin-6 [K05405]
  PTPRF (132000726): receptor-type tyrosine-protein phosphatase F isoform X1 [K05695; EC 3.1.3.48]
  PTPN1 (132022023): tyrosine-protein phosphatase non-receptor type 1 isoform X1 [K05696; EC 3.1.3.48]
  CREB1 (132013496): cyclic AMP-responsive element-binding protein 1 isoform X1 [K05870]
  PRKCD (132011420): protein kinase C delta type isoform X1 [K06068; EC 2.7.11.13]
  CD36 (132015992): platelet glycoprotein 4 [K06259]
  PPP1CA (132017911): serine/threonine-protein phosphatase PP1-alpha catalytic subunit [K06269; EC 3.1.3.16]
  PPP1CB (132021249): serine/threonine-protein phosphatase PP1-beta catalytic subunit [K06269; EC 3.1.3.16]
  PPP1CC (132023151): serine/threonine-protein phosphatase PP1-gamma catalytic subunit [K06269; EC 3.1.3.16]
  PDPK1 (132027002): 3-phosphoinositide-dependent protein kinase 1 isoform X1 [K06276; EC 2.7.11.1]
  IRS2 (132002951): insulin receptor substrate 2 isoform X1 [K07187]
  PPP1R3E (131999819): protein phosphatase 1 regulatory subunit 3E [K07189]
  PPP1R3B (132006394): protein phosphatase 1 regulatory subunit 3B isoform X1 [K07189]
  PPP1R3A (132014969): protein phosphatase 1 regulatory subunit 3A [K07189]
  PPP1R3C (132015328): protein phosphatase 1 regulatory subunit 3C [K07189]
  PPP1R3D (132022074): protein phosphatase 1 regulatory subunit 3D [K07189]
  SLC2A4 (132003514): solute carrier family 2, facilitated glucose transporter member 4 [K07191]
  SREBF1 (132004507): sterol regulatory element-binding protein 1 isoform X1 [K07197]
  PRKAA2 (132000924): 5'-AMP-activated protein kinase catalytic subunit alpha-2 isoform X1 [K07198; EC 2.7.11.31]
  PRKAA1 (132028269): 5'-AMP-activated protein kinase catalytic subunit alpha-1 isoform X1 [K07198; EC 2.7.11.31]
  PRKAB2 (132001391): 5'-AMP-activated protein kinase subunit beta-2 isoform X1 [K07199]
  PRKAB1 (132023220): 5'-AMP-activated protein kinase subunit beta-1 [K07199]
  PRKAG3 (132012883): 5'-AMP-activated protein kinase subunit gamma-3 isoform X1 [K07200]
  PRKAG2 (132015550): 5'-AMP-activated protein kinase subunit gamma-2 isoform X1 [K07200]
  PRKAG1 (132019639): 5'-AMP-activated protein kinase subunit gamma-1 isoform X1 [K07200]
  FOXO1 (132002979): forkhead box protein O1 [K07201]
  PPARGC1A (132005034): peroxisome proliferator-activated receptor gamma coactivator 1-alpha isoform X1 [K07202]
  MTOR (132001170): serine/threonine-protein kinase mTOR [K07203; EC 2.7.11.1]
  IKBKB (132006530): inhibitor of nuclear factor kappa-B kinase subunit beta isoform X1 [K07209; EC 2.7.11.10]
  PTPN11 (132023174): tyrosine-protein phosphatase non-receptor type 11 isoform X1 [K07293; EC 3.1.3.48]
  PPARA (132019116): peroxisome proliferator-activated receptor alpha isoform X1 [K07294]
  SLC2A1 (132000707): solute carrier family 2, facilitated glucose transporter member 1 [K07299]
  SLC2A2 (132012050): MFS transporter, SP family, solute carrier family 2 (facilitated glucose transporter), member 2 [K07593]
  NR1H2 (132004914): oxysterols receptor LXR-beta isoform X1 [K08535]
  132008231: oxysterols receptor LXR-alpha isoform X1 [K08536]
  132008426: oxysterols receptor LXR-alpha isoform X1 [K08536]
  SLC27A1 (132011155): solute carrier family 27 (fatty acid transporter), member 1/4 [K08745; EC 6.2.1.-]
  SLC27A4 (132024371): solute carrier family 27 (fatty acid transporter), member 1/4 [K08745; EC 6.2.1.-]
  SLC27A2 (131999746): long-chain fatty acid transport protein 2 [K08746; EC 6.2.1.-, 6.2.1.3]
  SLC27A5 (132005114): long-chain fatty acid transport protein 5 [K08748; EC 6.2.1.7]
  SLC27A6 (132027855): solute carrier family 27 (fatty acid transporter), member 6 [K08749]
  CPT1A (132017587): carnitine O-palmitoyltransferase 1, liver isoform isoform X1 [K08765; EC 2.3.1.21]
  SLC27A3 (132025955): solute carrier family 27 (fatty acid transporter), member 3 [K08772; EC 6.2.1.-]
  CREB5 (132015844): cyclic AMP-responsive element-binding protein 5 isoform X1 [K09047]
  132008271: cyclic AMP-responsive element-binding protein 3-like protein 1 [K09048]
  132008517: cyclic AMP-responsive element-binding protein 3-like protein 1 [K09048]
  CREB3L3 (132009653): cyclic AMP-responsive element-binding protein 3-like protein 3 isoform X1 [K09048]
  CREB3L2 (132015669): cyclic AMP-responsive element-binding protein 3-like protein 2 isoform X1 [K09048]
  CREB3 (132024618): cyclic AMP-responsive element-binding protein 3 isoform X1 [K09048]
  CREB3L4 (132025947): cyclic AMP-responsive element-binding protein 3-like protein 4 isoform X1 [K09048]
  MLX (132004090): max-like protein X isoform X1 [K09113]
  MLXIP (132023120): MLX-interacting protein isoform X1 [K09113]
  MLXIPL (132026621): carbohydrate-responsive element-binding protein isoform X1 [K09113]
  OGT (132007602): UDP-N-acetylglucosamine--peptide N-acetylglucosaminyltransferase 110 kDa subunit isoform X1 [K09667; EC 2.4.1.255]
  AGT (132016189): angiotensinogen [K09821]
  NOS3 (132015570): nitric oxide synthase 3 isoform X1 [K13242; EC 1.14.13.39]
  OGA (132016718): protein O-GlcNAcase [K15719; EC 3.2.1.169, 2.3.1.48]
  IRS1 (132013605): insulin receptor substrate 1 [K16172]
  CRTC2 (132025950): LOW QUALITY PROTEIN: CREB-regulated transcription coactivator 2 [K16333]
  PTPA (132024347): serine/threonine-protein phosphatase 2A activator [K17605]
  TBC1D4 (132002763): TBC1 domain family member 4 [K17902]
  PPARGC1B (132028316): peroxisome proliferator-activated receptor gamma coactivator 1-beta [K17962]
  PRKCE (132021606): protein kinase C epsilon type isoform X1 [K18050; EC 2.7.11.13]
  PRKCQ (132020038): protein kinase C theta type isoform X1 [K18052; EC 2.7.11.13]
  PRKCZ (132001225): protein kinase C zeta type isoform X1 [K18952; EC 2.7.11.13]
  TRIB3 (132022699): tribbles homolog 3 [K19518]
  CPT1B (132019068): carnitine O-palmitoyltransferase 1, muscle isoform [K19523; EC 2.3.1.21]
  PRKCB (132026832): protein kinase C beta type isoform X1 [K19662; EC 2.7.11.13]
